Organism: Oropetium thomaeum
Source: MapMan bin assignment (PLAZA 5.0)

Subgroup 1 (2):
Ot_Chr10_g18285, Ot_Chr4_g08012

Subgroup 2 (1):
Ot_Chr3_g12935

Subgroup 3 (3):
Ot_Chr7_g10193, Ot_Chr7_gn38124, Ot_Chr4_g01242

Subgroup 4 (5):
Ot_Chr10_gn30015, Ot_Chr1_g19883, Ot_Chr3_g07347, Ot_Chr5_g03510, Ot_Chr5_gn36340

Subgroup 5 (14):
Ot_Chr1_g09205 Ot_Chr1_g19191 Ot_Chr1_g20053 Ot_Chr2_g05521 Ot_Chr2_g05582 Ot_Chr2_g22227 Ot_Chr3_gn33971 Ot_Chr5_gn36387 Ot_Chr6_g08955 Ot_Chr6_g11950 Ot_Chr6_g12281 Ot_Chr6_gn36743 Ot_Chr9_g20326 Ot_Chr9_gn39401

MapMan bin: Protein modification > phosphorylation > AGC protein kinase superfamily
Identifier: 18.4.6
Parent bin: Protein modification > phosphorylation
Child terms with annotated genes: Protein modification > phosphorylation > AGC protein kinase superfamily > protein kinase (MAST) (2); Protein modification > phosphorylation > AGC protein kinase superfamily > protein kinase (PDK) (1); Protein modification > phosphorylation > AGC protein kinase superfamily > protein kinase (AGC-VI/PKA) (3); Protein modification > phosphorylation > AGC protein kinase superfamily > protein kinase (AGC-VII/NDR) (5); Protein modification > phosphorylation > AGC protein kinase superfamily > protein kinase (AGC-VIII) (14)
